Pathway: Arginine and proline metabolism - Methanobacterium aridiramus
KEGG pathway mrid00330
Organism: Methanobacterium aridiramus (Prokaryotes > Archaea > Methanobacteriota > Methanobacterium)
Projected from a reference pathway through KEGG orthologs, so not all of it need apply to this organism.
Only part of this genome's gene assignments is listed here.
Class: Metabolism > Amino acid metabolism

## Polyamine biosynthesis, arginine => agmatine => putrescine => spermidine (module M00133, partly present)
Step 1: L-Arginine => Agmatine. L-Arginine <=> Agmatine + CO2 (R00566, EC 4.1.1.19). Catalysed by arginine decarboxylase: FGU46_03525.
Step 2: Agmatine => Putrescine. Agmatine + H2O <=> Putrescine + Urea (R01157, EC 3.5.3.11). Catalysed by agmatinase: speB (FGU46_03535).
Step 3: New starting compound: S-Adenosyl-L-methionine => S-Adenosylmethioninamine. Reaction R00178.
Step 4: S-Adenosylmethioninamine + Putrescine => Spermidine. Reaction R01920.

## Further reactions
Creatinine => N-Methylhydantoin. Creatinine + H2O <=> N-Methylhydantoin + Ammonia (R02922, EC 3.5.4.21). Catalysed by cytosine/creatinine deaminase: FGU46_04515.
L-erythro-4-Hydroxyglutamate => (4R)-4-Hydroxy-2-oxoglutarate. L-erythro-4-Hydroxyglutamate + 2-Oxoglutarate <=> (4R)-4-Hydroxy-2-oxoglutarate + L-Glutamate (R05052, EC 2.6.1.1). Catalysed by aspartate aminotransferase: FGU46_08715.
